Lipopolysaccharide biosynthesis in Flavobacterium xinjiangense

Class: Bacterial outer membrane biogenesis. Proteins placed by automatic annotation (unreviewed entries).

Member: 3-deoxy-8-phosphooctulonate synthase (EC 2.5.1.55). Genes: SAMN05216269_103217 (A0A1M7HB29)
  D-arabinose 5-phosphate + phosphoenolpyruvate + H2O = 3-deoxy-alpha-D-manno-2-octulosonate-8-phosphate + phosphate [RHEA:14053]
